Organism: Listeria booriae. Proteins placed by automatic annotation (unreviewed entries).

Member: 6-carboxytetrahydropterin synthase (EC 4.1.2.50). Genes: EP57_05840 (A0A099WEB9)
  7,8-dihydroneopterin 3'-triphosphate + H2O = 6-carboxy-5,6,7,8-tetrahydropterin + triphosphate + acetaldehyde + 2 H(+) [RHEA:27966]
Member: 7-carboxy-7-deazaguanine synthase (EC 4.3.99.3). Genes: queE (EP57_05845, A0A099WDD7)
  6-carboxy-5,6,7,8-tetrahydropterin + H(+) = 7-carboxy-7-carbaguanine + NH4(+) [RHEA:27974]
Member: 7-cyano-7-deazaguanine synthase (EC 6.3.4.20). Genes: queC (EP57_05835, A0A099WFV6)
  7-carboxy-7-carbaguanine + NH4(+) + 2 ATP = 7-cyano-7-carbaguanine + 2 AMP + 2 diphosphate + 2 H(+) [RHEA:27982]

Pathway: 7-cyano-7-deazaguanine biosynthesis (purine metabolism) in Listeria booriae.
